Organism: Mesorhizobium temperatum. Proteins placed by automatic annotation (unreviewed entries).

Member: anhydro-N-acetylmuramic acid kinase (EC 2.7.1.170). Genes: anmK (CIT26_25190, A0A271LGC8)
  1,6-anhydro-N-acetyl-beta-muramate + ATP + H2O = N-acetyl-D-muramate 6-phosphate + ADP + H(+) [RHEA:24952]
Member: N-acetylmuramic acid 6-phosphate etherase (EC 4.2.1.126). Genes: murQ (CIT26_25160, A0A271LE92)
  N-acetyl-D-muramate 6-phosphate + H2O = N-acetyl-D-glucosamine 6-phosphate + (R)-lactate [RHEA:26410]

Pathway: peptidoglycan recycling (cell wall biogenesis) in Mesorhizobium temperatum.
